A KEGG organism pathway
Organism: Aciduricibacillus chroicocephali (Prokaryotes > Bacteria > Bacilli > Aciduricibacillus)
The steps and any description are KEGG's general ones. This genome's genes are matched to them by orthology.
Only part of this genome's gene assignments is listed here.

[Genes]
pfkA (QR721_08980): (GenBank) 6-phosphofructokinase [K00850; EC 2.7.1.11]
pnp (QR721_06265): (GenBank) polyribonucleotide nucleotidyltransferase [K00962; EC 2.7.7.8]
eno (QR721_09840): (GenBank) phosphopyruvate hydratase [K01689; EC 4.2.1.11]
rho (QR721_11370): transcription termination factor Rho [K03628]
QR721_07285: ATP-dependent DNA helicase RecQ [K03654; EC 5.6.2.4]
recQ (QR721_11780): (GenBank) DNA helicase RecQ [K03654; EC 5.6.2.4]
hfq (QR721_06410): host factor-I protein [K03666]
dnaK (QR721_08090): molecular chaperone DnaK [K04043]
groL (QR721_02795): (GenBank) chaperonin GroEL [K04077; EC 5.6.1.7]
QR721_02565: DEAD\/DEAH box helicase [K05592; EC 5.6.2.7]
QR721_13500: DEAD\/DEAH box helicase [K05592; EC 5.6.2.7]
rnr (QR721_09815): (GenBank) ribonuclease R [K12573; EC 3.1.13.1]
rnjA (QR721_05320): ribonuclease J [K12574; EC 3.1.-.-]
rny (QR721_06365): ribonucrease Y [K18682; EC 3.1.-.-]

The pathway described above: RNA degradation - Aciduricibacillus chroicocephali
KEGG pathway achp03018
Class: Genetic Information Processing > Folding, sorting and degradation
